Hexose metabolism in Nitrospirillum viridazoti CBAmc

Class: Carbohydrate metabolism. Proteins placed by automatic annotation (unreviewed entries).

Member: aldose 1-epimerase (EC 5.1.3.3). Genes: Y958_17445 (A0A248JVT4), Y958_31155 (A0A248K391)
  alpha-D-glucose = beta-D-glucose [RHEA:10264]
